Pathway: Phenylalanine metabolism - Ursus americanus (American black bear)
KEGG pathway uar00360
Organism: Ursus americanus (American black bear) (Eukaryotes > Animals > Mammals > Carnivora)
Derived from the reference map by orthology, which does not show that the pathway is active here.
Class: Metabolism > Amino acid metabolism

Reactions:
- Phenylacetyl-CoA => Phenylacetylglycine. Phenylacetyl-CoA + Glycine <=> Phenylacetylglycine + CoA (R05841, EC 2.3.1.192). Catalysed by glycine N-phenylacetyltransferase: 123785073.
- Phenylpyruvate <=> L-Phenylalanine. L-Phenylalanine + 2-Oxoglutarate <=> Phenylpyruvate + L-Glutamate (R00694, EC 2.6.1.1, 2.6.1.5). Catalysed by tyrosine aminotransferase: TAT (123800550); aspartate aminotransferase, cytoplasmic: GOT1L1 (123780351), GOT1 (123783619); aspartate aminotransferase, mitochondrial: GOT2 (123798468).
- Phenylpyruvate => 2-Hydroxyphenylacetate. Phenylpyruvate + Oxygen <=> 2-Hydroxyphenylacetate + CO2 (R01372, EC 1.13.11.27). Catalysed by 4-hydroxyphenylpyruvate dioxygenase: HPD (123779450).
- Phenylacetaldehyde <=> Phenylacetic acid. Phenylacetaldehyde + NAD+ + H2O <=> Phenylacetic acid + NADH + H+ (R02536, EC 1.2.1.5). Catalysed by aldehyde dehydrogenase (NAD(P)+): ALDH3A1 (123779715), ALDH3B1 (123778394), 123778445.
- Phenylacetaldehyde <=> Phenylacetic acid. Phenylacetaldehyde + NADP+ + H2O <=> Phenylacetic acid + NADPH + H+ (R02537, EC 1.2.1.5). Catalysed by aldehyde dehydrogenase (NAD(P)+): ALDH3A1, ALDH3B1, 123778445.
- Phenylpyruvate <=> 2-Hydroxy-3-phenylpropenoate (R01378, EC 5.3.2.1). Catalysed by phenylpyruvate tautomerase: MIF (123795589).
- L-Phenylalanine => Phenylpyruvate. L-Phenylalanine + H2O + Oxygen <=> Phenylpyruvate + Ammonia + Hydrogen peroxide (R00689, EC 1.4.3.2). Catalysed by L-amino-acid oxidase: 123793625, IL4I1 (123776239).
- L-Phenylalanine => Phenethylamine. L-Phenylalanine <=> Phenethylamine + CO2 (R00699, EC 4.1.1.28). Catalysed by aromatic-L-amino-acid/L-tryptophan decarboxylase: DDC (123786262).
- Phenethylamine <=> Phenylacetaldehyde. Phenethylamine + Oxygen + H2O <=> Phenylacetaldehyde + Ammonia + Hydrogen peroxide (R02613, EC 1.4.3.21, 1.4.3.4). Catalysed by monoamine oxidase: MAOB (123786636), 123786638; primary-amine oxidase: LOC123781833 (123781833), AOC3 (123781834), AOC2 (123781835).
- L-Phenylalanine => L-Tyrosine. Tetrahydrobiopterin + L-Phenylalanine + Oxygen <=> Dihydrobiopterin + L-Tyrosine + H2O (R01795, EC 1.14.16.1). Catalysed by phenylalanine-4-hydroxylase: PAH (123780944).

Compounds on the reference map, across all species:
Pyruvate; Acetyl-CoA; Succinate; L-Phenylalanine; L-Tyrosine; Acetaldehyde; Succinyl-CoA; Fumarate; Phenylpyruvate; trans-Cinnamate; Benzoyl-CoA; Phenylacetyl-CoA; 2-Hydroxy-2,4-pentadienoate; Phenylacetaldehyde; 4-Hydroxyphenylacetate; 3-(2-Hydroxyphenyl)propanoate; trans-2-Hydroxycinnamate; alpha-Oxo-benzeneacetic acid; 3-Oxoadipyl-CoA; D-Phenylalanine; 2-Phenylacetamide; 2-Hydroxy-3-phenylpropenoate; N-Acetyl-L-phenylalanine; 4-Hydroxy-2-oxopentanoate; 3-(2,3-Dihydroxyphenyl)propanoate; Phenylacetylglutamine; 2-Hydroxy-6-oxonona-2,4-diene-1,9-dioate; Phenethylamine; 3-Hydroxyphenylacetate; Phenylacetylglycine; Phenyllactate; Phenylpropanoate; 2-Hydroxyphenylacetate; Phenylethyl alcohol; 2,6-Dihydroxyphenylacetate; Phenylacetic acid; 3-(3-Hydroxyphenyl)propanoic acid; cis-3-(Carboxy-ethyl)-3,5-cyclo-hexadiene-1,2-diol; trans-3-Hydroxycinnamate; cis-3-(3-Carboxyethenyl)-3,5-cyclohexadiene-1,2-diol; trans-2,3-Dihydroxycinnamate; 2-Hydroxy-6-ketononatrienedioate; 5-Carboxy-2-pentenoyl-CoA; (3S)-3-Hydroxyadipyl-CoA; Phenylglyoxylyl-CoA; 3-Oxo-5,6-dehydrosuberyl-CoA; 3-Oxo-5,6-dehydrosuberyl-CoA semialdehyde; 2-Oxepin-2(3H)-ylideneacetyl-CoA; 2-(1,2-Epoxy-1,2-dihydrophenyl)acetyl-CoA

Related pathways:
- Glycolysis / Gluconeogenesis; Citrate cycle (TCA cycle); Tyrosine metabolism; Phenylalanine, tyrosine and tryptophan biosynthesis
